One subsystem of AGORA2 Bacteroides stercoris ERR1204039, a genome-scale metabolic model of Bacteroides stercoris ERR1204039, version 2.01: 15 reactions and 12 genes.

1. L-aspartate oxidase, EC 1.4.3.16
   L-aspartate + H2O + O2 → Hydrogen peroxide + Ammonium + Oxaloacetate  (cytosol)
   Genes: ERR1204039.contigs.RAST.CDS.1908
   MetaNetX MNXR81763

2. L-aspartate oxidase, EC 1.4.3.16
   L-aspartate + Fumarate → H+ + Iminoaspartate + Succinate  (cytosol)

3. quinolinate synthase, EC 4.1.99.-
   Dihydroxyacetone phosphate + Iminoaspartate → 2 H2O + phosphate + quinolinate(2-)  (cytosol)
   Genes: ERR1204039.contigs.RAST.CDS.3425
   MetaNetX MNXR84092

4. Nicotinate-Nucleotide Diphosphorylase (Carboxylating), EC 2.4.2.19
   2 H+ + 5-Phospho-alpha-D-ribose 1-diphosphate + quinolinate(2-) → CO2 + Nicotinate D-ribonucleotide + Diphosphate  (cytosol)
   Genes: ERR1204039.contigs.RAST.CDS.1973
   Rhea 12736; KEGG R03348; MetaNetX MNXR101980

5. Nicotinate-Nucleotide Adenylyltransferase, EC 2.7.7.1, 2.7.7.18
   ATP + H+ + Nicotinate D-ribonucleotide → Deamino-NAD+ + Diphosphate  (cytosol)
   Genes: ERR1204039.contigs.RAST.CDS.2486
   Rhea 22863; KEGG R03005; MetaNetX MNXR101978

6. NAD synthase (nh3), EC 6.3.1.5, 6.3.5.1
   ATP + Deamino-NAD+ + Ammonium → AMP + H+ + NAD+ + Diphosphate  (cytosol)
   Genes: ERR1204039.contigs.RAST.CDS.882
   Rhea 21191; KEGG R00189; MetaNetX MNXR101897

7. NAD Synthase (Glutamine-Hydrolysing), EC 6.3.5.1
   ATP + Deamino-NAD+ + L-glutamine + H2O → AMP + L-glutamate + H+ + NAD+ + Diphosphate  (cytosol)
   Genes: ERR1204039.contigs.RAST.CDS.882
   Rhea 24387; KEGG R00257; MetaNetX MNXR97678

8. Nicotinate-nucleotide dimethylbenzimidazole phosphoribosyltransferase, EC 2.4.2.21
   5,6-Dimethylbenzimidazole + Nicotinate D-ribonucleotide → N1-(5-Phospho-alpha-D-ribosyl)-5,6-dimethylbenzimidazole + H+ + Nicotinate  (cytosol)
   Genes: ERR1204039.contigs.RAST.CDS.2035
   MetaNetX MNXR3837

9. NAPRTase, EC 2.4.2.11
   H+ + Nicotinate + 5-Phospho-alpha-D-ribose 1-diphosphate → Nicotinate D-ribonucleotide + Diphosphate  (cytosol)
   MetaNetX MNXR101910

10. Nicotinate D-Ribonucleotide Phosphohydrolase, EC 3.1.3.-, 3.1.3.5
   H2O + Nicotinate D-ribonucleotide → Nicotinate D-ribonucleoside + phosphate  (cytosol)
   Genes: ERR1204039.contigs.RAST.CDS.148 or ERR1204039.contigs.RAST.CDS.192 or ERR1204039.contigs.RAST.CDS.193
   Rhea 30938; KEGG R03346; MetaNetX MNXR102027

11. nucleotide phosphatase, EC 2.4.2.1
   H+ + Nicotinate + alpha-D-Ribose 1-phosphate ⇌ Nicotinate D-ribonucleoside + phosphate  (cytosol)
   Genes: ERR1204039.contigs.RAST.CDS.1297 or ERR1204039.contigs.RAST.CDS.2511
   MetaNetX MNXR3856

12. L-aspartate oxidase, EC 1.4.3.16
   L-aspartate + O2 → Hydrogen peroxide + H+ + Iminoaspartate  (cytosol)
   Genes: ERR1204039.contigs.RAST.CDS.1908
   MetaNetX MNXR81767

13. NAD Kinase, EC 2.7.1.23
   ATP + NAD+ → ADP + H+ + NADP+  (cytosol)
   Genes: ERR1204039.contigs.RAST.CDS.2656
   Rhea 18632; KEGG R00104; MetaNetX MNXR101882

14. NAD kinase (dTTP), EC 2.7.1.23
   dTTP + NAD+ → dTDP + H+ + NADP+  (cytosol)
   Genes: ERR1204039.contigs.RAST.CDS.2656
   MetaNetX MNXR94325

15. Purine-Nucleoside Phosphorylase, EC 2.4.2.-, 2.4.2.1
   phosphate + N-Ribosylnicotinamide ⇌ H+ + Nicotinamide + alpha-D-Ribose 1-phosphate  (cytosol)
   Genes: ERR1204039.contigs.RAST.CDS.1297 or ERR1204039.contigs.RAST.CDS.2511
   KEGG R02294; MetaNetX MNXR103048

Subsystem: NAD metabolism